# Biofilm formation - Pseudomonas aeruginosa - Pseudomonas tremae
KEGG pathway ptre02025
Organism: Pseudomonas tremae (Prokaryotes > Bacteria > other Gammaproteobacteria > Pseudomonas)
Projected from a reference pathway through KEGG orthologs, so not all of it need apply to this organism.
Class: Cellular Processes > Cellular community - prokaryotes

Surface colonization and subsequent biofilm formation and development provide numerous advantages to microorganisms. The main key actors relevant in the regulation of biofilm formation by Pseudomonas aeruginosa include cAMP/Vfr signaling, quorum sensing (QS) systems, Gac/Rsm pathway, and c-di-GMP signaling. cAMP/Vfr signaling regulates the transcription of hundreds of genes encoding diverse virulence factors, including the type 2 secretion system and type 3 secretion system and their associated toxins, type IV pili, and flagella. It is demonstrated that the accumulation of cAMP inhibits the attachment phase of biofilm formation. The QS systems are arranged hierarchically with the las system positively regulating both the rhl and PQS systems. These three QS systems are involved in the regulation of virulence factor production, biofilm maturation, and motility phenotypes. GacS/GacA two-component system is promoting the expression of two small regulatory RNAs, RsmY and RsmZ, which sequester the translational repressor RsmA. Titration of RsmA induces the production of sessile and biofilm determinants, whereas free RsmA leads to a planktonic and more virulent lifestyle. c-di-GMP is a ubiquitous bacterial second messenger. Synthesis and degradation of c-di-GMP is facilitated by diguanylate cyclases (DGC) and phosphodiesterases (PDE). High intracellular levels of c-di-GMP evoke the processes leading to the production of biofilm matrix, while a decrease in its level causes an increase in cell motility and transition into the planktonic forms of growth.

Interactions and regulation (reference wiring, genes placed by orthology)
Key: -> activation, -| inhibition, => induced expression, =| repressed expression, --- binding, -+- dissociation, ..> indirect effect, -/- lost interaction, ... state change.
the complex of I9H09_21770 [chpC] + I9H09_21785 [pilI] + I9H09_21780 [pilJ] + I9H09_21775 [chpA] -> pilH; pilG (phosphorylation)
crp/I9H09_01630 [crp] =| I9H09_08625 [flrA]
crp/I9H09_01630 [crp] => I9H09_01460 [lasR]
I9H09_07860 [sagS] -> I9H09_08680 [hptB] (phosphorylation)
I9H09_08680 [hptB] -> I9H09_08675 [hsbR] (phosphorylation)
I9H09_08675 [hsbR] -| I9H09_08670 [hsbA] (phosphorylation)
I9H09_08670 [hsbA] -| flgM
flgM -| I9H09_08745 [fliA]
I9H09_15540 [two-component system, sensor histidine kinase] -> I9H09_08680 [hptB] (phosphorylation)
I9H09_20600 [ladS] -> I9H09_07435 [barA]
I9H09_07435 [barA] -> uvrY (phosphorylation)
csrA group (csrA, I9H09_07085 [csrA], I9H09_26350 [csrA], I9H09_26420 [csrA]) =| tagF group (tagF, tssM, tssK, tssA, tssB, tssC, tssG, tssH, I9H09_01060 [impL], I9H09_01045 [hcp], I9H09_05890 [hcp], I9H09_13970 [hcp], I9H09_17075 [hcp], I9H09_24595 [hcp], I9H09_24615 [hcp], I9H09_26430 [hcp]); I9H09_10210 [pslA] group (I9H09_10210 [pslA], I9H09_05035 [algA], I9H09_10205 [algA], I9H09_10200 [pslD], I9H09_10195 [pslE], I9H09_10190 [pslF], I9H09_10185 [pslG], I9H09_10180 [pslH], I9H09_10175 [pslI], I9H09_10170 [pslJ], I9H09_10160 [pslK])
csrA group -| I9H09_01460 [lasR] (indirect effect)
the complex of I9H09_06395 [wspA] + I9H09_06400 [wspB]/I9H09_06410 [wspD] + I9H09_06415 [wspE] -> I9H09_06425 [wspR]; I9H09_06420 [wspF] (phosphorylation)
I9H09_06420 [wspF] -| I9H09_06395 [wspA]
I9H09_20950 [retS] -| I9H09_07435 [barA]
3',5'-Cyclic diGMP -> I9H09_05080 [alg44]
3',5'-Cyclic diGMP -| I9H09_08625 [flrA]
3',5'-Cyclic diGMP is linked to I9H09_21430 [fimW] (relation type not given)
I9H09_08625 [flrA] =| I9H09_10210 [pslA] group

Genes
tssA (I9H09_01040): type VI secretion system protein TssA [K11902]
I9H09_01045: type VI secretion system secreted protein Hcp [K11903]
tssM (I9H09_01050): type VI secretion system membrane subunit TssM [K11891]
tagF (I9H09_01055): type VI secretion system-associated protein TagF [K11890]
I9H09_01060: type VI secretion system protein ImpL [K11891]
tssK (I9H09_01070): type VI secretion system baseplate subunit TssK [K11893]
tssH (I9H09_01080): type VI secretion system ATPase TssH [K11907]
tssG (I9H09_01085): type VI secretion system baseplate subunit TssG [K11895]
tssC (I9H09_01100): type VI secretion system contractile sheath large subunit [K11900]
tssB (I9H09_01105): type VI secretion system contractile sheath small subunit [K11901]
I9H09_01450: anthranilate synthase component I [K01657; EC 4.1.3.27]
I9H09_01455: anthranilate synthase component II [K01658; EC 4.1.3.27]
I9H09_01460: LuxR family transcriptional regulator, quorum-sensing system regulator LasR [K18304]
I9H09_01630: CRP/FNR family transcriptional regulator, cyclic AMP receptor protein [K10914]
I9H09_02190: anthranilate synthase component I [K01657; EC 4.1.3.27]
I9H09_02320: anthranilate synthase component II [K01658; EC 4.1.3.27]
crp (I9H09_02340): cAMP-activated global transcriptional regulator CRP [K10914]
I9H09_05035: mannose-1-phosphate guanylyltransferase / mannose-6-phosphate isomerase [K16011; EC 2.7.7.13, 5.3.1.8]
I9H09_05080: mannuronan synthase [K19291; EC 2.4.1.33]
I9H09_05890: type VI secretion system secreted protein Hcp [K11903]
I9H09_06395: methyl-accepting chemotaxis protein WspA [K13487]
I9H09_06400: chemotaxis-related protein WspB [K13488]
I9H09_06410: chemotaxis-related protein WspD [K13489]
I9H09_06415: two-component system, chemotaxis family, sensor histidine kinase and response regulator WspE [K13490]
I9H09_06420: two-component system, chemotaxis family, response regulator WspF [K13491; EC 3.1.1.61]
I9H09_06425: two-component system, chemotaxis family, response regulator WspR [K11444; EC 2.7.7.65]
I9H09_07085: carbon storage regulator [K03563]
I9H09_07435: two-component system, NarL family, sensor histidine kinase BarA [K07678; EC 2.7.13.3]
I9H09_07860: two-component system, sensor histidine kinase SagS [K20973; EC 2.7.13.3]
csrA (I9H09_08120): carbon storage regulator CsrA [K03563]
flgM (I9H09_08490): flagellar biosynthesis anti-sigma factor FlgM [K02398]
I9H09_08625: sigma-54 dependent transcriptional regulator, flagellar regulatory protein [K10941]
I9H09_08670: HptB-dependent secretion and biofilm anti anti-sigma factor [K20978]
I9H09_08675: two-component system, HptB-dependent secretion and biofilm response regulator [K20977]
I9H09_08680: histidine phosphotransfer protein HptB [K20976]
I9H09_08745: RNA polymerase sigma factor FliA [K02405]
csrA (I9H09_10035): carbon storage regulator CsrA [K03563]
I9H09_10160: polysaccharide biosynthesis protein PslK [K21004]
I9H09_10170: polysaccharide biosynthesis protein PslJ [K21003]
I9H09_10175: polysaccharide biosynthesis protein PslI [K21002]
I9H09_10180: polysaccharide biosynthesis protein PslH [K21001]
I9H09_10185: polysaccharide biosynthesis protein PslG [K21000]
I9H09_10190: polysaccharide biosynthesis protein PslF [K20999]
I9H09_10195: polysaccharide biosynthesis protein PslE [K20998]
I9H09_10200: polysaccharide biosynthesis/export protein PslD [K20987]
I9H09_10205: mannose-1-phosphate guanylyltransferase / mannose-6-phosphate isomerase [K16011; EC 2.7.7.13, 5.3.1.8]
I9H09_10210: polysaccharide biosynthesis protein PslA [K20997]
uvrY (I9H09_12055): UvrY/SirA/GacA family response regulator transcription factor [K07689]
I9H09_12915: 3',5'-cyclic-AMP phosphodiesterase [K03651; EC 3.1.4.53]
I9H09_13155: diguanylate cyclase [K21023; EC 2.7.7.65]
tssM (I9H09_13905): type VI secretion system membrane subunit TssM [K11891]
tssK (I9H09_13915): type VI secretion system baseplate subunit TssK [K11893]
tssH (I9H09_13935): type VI secretion system ATPase TssH [K11907]
tssG (I9H09_13940): type VI secretion system baseplate subunit TssG [K11895]
tssC (I9H09_13955): type VI secretion system contractile sheath large subunit [K11900]
tssB (I9H09_13960): type VI secretion system contractile sheath small subunit [K11901]
I9H09_13970: type VI secretion system secreted protein Hcp [K11903]
I9H09_15540: two-component system, sensor histidine kinase [K20974; EC 2.7.13.3]
I9H09_17075: type VI secretion system secreted protein Hcp [K11903]
csrA (I9H09_17470): carbon storage regulator CsrA [K03563]
I9H09_19055: c-di-GMP phosphodiesterase [K21024; EC 3.1.4.52]
I9H09_20600: two-component system, sensor histidine kinase LadS [K20971]
I9H09_20950: two-component system, sensor histidine kinase RetS [K20972]
I9H09_21430: cyclic-di-GMP-binding protein [K23127]
cpdA (I9H09_21475): 3',5'-cyclic-AMP phosphodiesterase [K03651; EC 3.1.4.53]
I9H09_21770: chemosensory pili system protein ChpC [K06598]
I9H09_21775: chemosensory pili system protein ChpA (sensor histidine kinase/response regulator) [K06596]
I9H09_21780: twitching motility protein PilJ [K02660]
I9H09_21785: twitching motility protein PilI [K02659]
pilH (I9H09_21790): twitching motility response regulator PilH [K02658]
pilG (I9H09_21795): twitching motility response regulator PilG [K02657]
I9H09_22935: 3',5'-cyclic-AMP phosphodiesterase [K03651; EC 3.1.4.53]
I9H09_24595: type VI secretion system secreted protein Hcp [K11903]
I9H09_24615: type VI secretion system secreted protein Hcp [K11903]
I9H09_26350: carbon storage regulator [K03563]
I9H09_26420: carbon storage regulator [K03563]
I9H09_26430: type VI secretion system secreted protein Hcp [K11903]

Compounds on the reference map, across all species
GTP; 3',5'-Cyclic AMP; N-Butyryl-L-homoserine lactone; 2-Heptyl-3-hydroxy-quinolone; 3',5'-Cyclic diGMP; 5'-Phosphoguanylyl(3'->5')guanosine; 2-Heptyl-4(1H)-quinolone; N-3-Oxo-dodecanoyl-L-homoserine lactone

Related pathways
Quorum sensing; Flagellar assembly; Bacterial secretion system
